Purine synthesis in Bacillus testis DSM 101190
Subsystem of AGORA2 Bacillus testis DSM 101190, a genome-scale metabolic model of Bacillus testis DSM 101190, version 2.01. It holds 13 reactions and 13 genes.

- N6-(1,2-Dicarboxyethyl)-AMP <-> AMP + Fumarate in the cytosol. adenylsuccinate lyase (EC 4.3.2.2), encoded by BN1765_RS03590 or BN1765_RS03590.
- (S)-2-[5-Amino-1-(5-phospho-D-ribosyl)imidazole-4-carboxamido]succinate <-> 5-Amino-1-(5-Phospho-D-ribosyl)imidazole-4-carboxamide + Fumarate in the cytosol. adenylosuccinate lyase (EC 4.3.2.2), encoded by BN1765_RS03590.
- 10-Formyltetrahydrofolate + 5-Amino-1-(5-Phospho-D-ribosyl)imidazole-4-carboxamide <-> 5-Formamido-1-(5-phospho-D-ribosyl)imidazole-4-carboxamide + 5,6,7,8-Tetrahydrofolate in the cytosol. Phosphoribosylaminoimidazolecarboxamide Formyltransferase (EC 2.1.2.3), encoded by BN1765_RS03630.
- Water + IMP <-> 5-Formamido-1-(5-phospho-D-ribosyl)imidazole-4-carboxamide in the cytosol. IMP Cyclohydrolase (EC 2.1.2.3, 3.5.4.10), encoded by BN1765_RS03630.
- 5-Amino-4-imidazolecarboxyamide + 5-Phospho-alpha-D-ribose 1-diphosphate -> 5-Amino-1-(5-Phospho-D-ribosyl)imidazole-4-carboxamide + proton + Diphosphate in the cytosol. 1-(5-Phosphoribosyl)-5-amino-4-imidazolecarboxamide:pyrophosphate phosphoribosyltransferase, encoded by BN1765_RS14940.
- 5-amino-1-(5-phospho-D-ribosyl)imidazole-4-carboxylate <-> 5-phosphoribosyl-5-carboxyaminoimidazole in the cytosol. phosphoribosylaminoimidazole carboxylase (mutase rxn) (EC 5.4.99.18), encoded by BN1765_RS03580.
- L-glutamine + Water + 5-Phospho-alpha-D-ribose 1-diphosphate -> L-glutamate + Diphosphate + 5-Phospho-beta-D-ribosylamine in the cytosol. Glutamine Phosphoribosyldiphosphate Amidotransferase (EC 2.4.2.14), encoded by BN1765_RS03615.
- ATP + Glycine + 5-Phospho-beta-D-ribosylamine -> ADP + N1-(5-Phospho-D-ribosyl)glycinamide + proton + hydrogenphosphate in the cytosol. phosphoribosylglycinamide synthetase (EC 6.3.4.13), encoded by BN1765_RS03635.
- 10-Formyltetrahydrofolate + N1-(5-Phospho-D-ribosyl)glycinamide -> N2-Formyl-N1-(5-phospho-D-ribosyl)glycinamide + proton + 5,6,7,8-Tetrahydrofolate in the cytosol. phosphoribosylglycinamide formyltransferase, irreversible (EC 2.1.2.2), encoded by BN1765_RS03625.
- ATP + N2-Formyl-N1-(5-phospho-D-ribosyl)glycinamide + L-glutamine + Water -> ADP + 2-(Formamido)-N1-(5-phospho-D-ribosyl)acetamidine + L-glutamate + proton + hydrogenphosphate in the cytosol. Phosphoribosylformylglycinamidine Synthase (EC 6.3.5.3), encoded by BN1765_RS03600 and BN1765_RS03605 and BN1765_RS03610.
- ATP + 2-(Formamido)-N1-(5-phospho-D-ribosyl)acetamidine -> ADP + 5-amino-1-(5-phospho-D-ribosyl)imidazole + 2 proton + hydrogenphosphate in the cytosol. phosphoribosylaminoimidazole synthase (EC 6.3.3.1), encoded by BN1765_RS03620.
- 5-amino-1-(5-phospho-D-ribosyl)imidazole + ATP + Bicarbonate -> 5-phosphoribosyl-5-carboxyaminoimidazole + ADP + proton + hydrogenphosphate in the cytosol. phosphoribosylaminoimidazole carboxylase (EC 6.3.4.18), encoded by BN1765_RS03585.
- 5-amino-1-(5-phospho-D-ribosyl)imidazole-4-carboxylate + L-aspartate + ATP -> (S)-2-[5-Amino-1-(5-phospho-D-ribosyl)imidazole-4-carboxamido]succinate + ADP + proton + hydrogenphosphate in the cytosol. phosphoribosylaminoimidazolesuccinocarboxamide synthase (EC 6.3.2.6), encoded by BN1765_RS03595.